Organism: Marchantia polymorpha
Source: MapMan bin assignment (PLAZA 5.0)

Decarboxylase (1):
Mapoly0064s0044

MapMan bin: Lipid metabolism > glycerolipid biosynthesis > phosphatidylethanolamine > extramitochondrial phosphatidylserine decarboxylation pathway
Identifier: 5.2.4.2
Parent bin: Lipid metabolism > glycerolipid biosynthesis > phosphatidylethanolamine
Child terms with annotated genes: Lipid metabolism > glycerolipid biosynthesis > phosphatidylethanolamine > extramitochondrial phosphatidylserine decarboxylation pathway > phosphatidylserine decarboxylase (1)
